One subsystem of EMBL GEMs Natranaerobius trueperi DSM 18760, a genome-scale metabolic model of Natranaerobius trueperi DSM 18760: 20 reactions and 11 genes.
The model file names no subsystems; reactions are grouped by the subsystem or pathway that their identifiers have in BiGG, VMH, KEGG or MetaCyc, so a group may be only a fragment of its pathway.

1. Carbamoyl-phosphate synthase (glutamine-hydrolysing), EC 6.3.5.5
   2 ATP + L-Glutamine + H2O + Bicarbonate => 2 ADP + Carbamoyl phosphate + L-Glutamate + 2 H+ + Phosphate  (cytosol)
   Genes: WP_089024095.1 and WP_089024096.1

2. Ornithine carbamoyltransferase, EC 2.1.3.3
   Carbamoyl phosphate + Ornithine <=> L-Citrulline + H+ + Phosphate  (cytosol)
   Genes: WP_089022567.1

3. Argininosuccinate synthase, EC 6.3.4.5
   L-Aspartate + ATP + L-Citrulline => AMP + N(omega)-(L-Arginino)succinate + H+ + Diphosphate  (cytosol)
   Genes: WP_089022626.1

4. Argininosuccinate lyase, EC 4.3.2.1
   N(omega)-(L-Arginino)succinate <=> L-Arginine + Fumarate  (cytosol)
   Genes: WP_089022564.1

5. Arginine decarboxylase, EC 4.1.1.19
   L-Arginine + H+ => Agmatine + CO2  (cytosol)
   Genes: WP_089023649.1

6. Agmatinase, EC 3.5.3.11
   Agmatine + H2O => Putrescine + Urea  (cytosol)

7. Putrescine Transaminase, EC 2.6.1.82
   2-Oxoglutarate + Putrescine => 4-Aminobutanal + L-Glutamate  (cytosol)
   Genes: WP_089024030.1

8. N-acetylglutamate synthase, EC 2.3.1.1
   Acetyl-CoA + L-Glutamate => N-Acetyl-L-glutamate + CoA + H+  (cytosol)

9. 2-keto-4-methylthiobutyrate transamination, EC 2.6.1.5, 2.6.1.57
   L-Glutamate + 2-keto-4-methylthiobutyrate => 2-Oxoglutarate + L-Methionine  (cytosol)
   Genes: WP_089022435.1

10. Ornithine transaminase, EC 2.6.1.13
   2-Oxoglutarate + Ornithine => L-Glutamate + L-Glutamate 5-semialdehyde  (cytosol)
   Genes: WP_089024030.1

11. L-glutamate 5-semialdehyde dehydratase (spontaneous)
   L-Glutamate 5-semialdehyde => 1-Pyrroline-5-carboxylate + H+ + H2O  (cytosol)
   Genes: none (spontaneous)

12. Pyrroline-5-carboxylate reductase, EC 1.5.1.2
   1-Pyrroline-5-carboxylate + 2 H+ + NADPH => NADP+ + L-Proline  (cytosol)
   Genes: WP_089024503.1

13. Pyrroline-5-carboxylate reductase(nadh), EC 1.5.99.8
   1-Pyrroline-5-carboxylate + 2 H+ + NADH => NAD+ + L-Proline  (cytosol)
   Genes: WP_089024503.1

14. 5-methylthioribose kinase, EC 2.7.1.100
   5-Methylthio-D-ribose + ATP => ADP + H+ + 5-Methylthio-5-deoxy-D-ribose 1-phosphate  (cytosol)

15. 5-methylthioribose-1-phosphate isomerase, EC 5.3.1.23
   5-Methylthio-5-deoxy-D-ribose 1-phosphate <=> 5-Methylthio-5-deoxy-D-ribulose 1-phosphate  (cytosol)
   Genes: WP_089022586.1

16. 5-Methylthio-5-deoxy-D-ribulose 1-phosphate dehydratase, EC 4.2.1.109
   5-Methylthio-5-deoxy-D-ribulose 1-phosphate => H2O + 2,3-diketo-5-methylthio-1-phosphopentane  (cytosol)

17. 2,3-diketo-5-methylthio-1-phosphopentane degradation reaction
   H2O + O2 + 2,3-diketo-5-methylthio-1-phosphopentane => Formate + 2 H+ + Phosphate + 2-keto-4-methylthiobutyrate  (cytosol)

18. 2,3-diketo-5-methylthio-1-phosphopentane degradation reaction
   3 H2O + 2 NAD+ + 2,3-diketo-5-methylthio-1-phosphopentane => Formate + 4 H+ + 2 NADH + Phosphate + 2-keto-4-methylthiobutyrate  (cytosol)

19. Ornithine cyclodeaminase, EC 4.3.1.12
   Ornithine => Ammonium + L-Proline  (cytosol)
   Genes: WP_089024115.1

20. Ornithine Decarboxylase, EC 4.1.1.17
   H+ + Ornithine => CO2 + Putrescine  (cytosol)
   Genes: WP_089023649.1

Genes: WP_089023649.1, WP_089022564.1, WP_089022626.1, WP_089024095.1, WP_089024096.1, WP_089022586.1, WP_089022567.1, WP_089024115.1, WP_089024030.1, WP_089024503.1, WP_089022435.1

Subsystem: Arginine and proline metabolism